Organism: Oryza brachyantha

Inferred computationally, by protein orthology, from the curated rice pathway; names of forms and residue numbers follow that pathway's proteins.

Steps (the source gives no order):

1. delphinidin 3,5,3'-triglucoside+caffeoyl-CoA->delphinidin 3-O-glucosyl-5-O-caffeoylglucoside-3'-O-glucoside+coenzyme A
Equation: delphinidin 3,5,3'-triglucoside + caffeoyl-CoA -> delphinidin 3-O-glucosyl-5-O-caffeoylglucoside-3'-O-glucoside + CoA-SH
Compartment: cytosol
Enzyme or catalyst: LOC102700703, acyltransferase activity, transferring groups other than amino-acyl groups (EC 2.3.1)
Where:
  delphinidin 3,5,3'-triglucoside = delphinidin 3,3',5-tri-O-glucoside
  CoA-SH = coenzyme A(4-)

2. delphinidin-3,5-diglucoside+caffeoyl-CoA->delphinidin 3-O-glucosyl-5-O-caffeoylglucoside+coenzyme A
Equation: delphinidin-3,5-diglucoside + caffeoyl-CoA -> delphinidin 3-O-glucosyl-5-O-caffeoylglucoside + CoA-SH
Compartment: cytosol
Enzyme or catalyst: LOC102700703, anthocyanin 5-(6'''-hydroxycinnamoyltransferase) activity (EC 2.3.1.153)

Genes (1): LOC102700703

Name of the pathway: Gentiodelphin biosynthesis
Plant Reactome R-OBR-1119550; GO: anthocyanin-containing compound biosynthetic process (GO:0009718)

Parent pathway: Secondary metabolism